Tyrosine metabolism - Cutaneotrichosporon cavernicola
KEGG pathway ccac00350
Organism: Cutaneotrichosporon cavernicola (Eukaryotes > Fungi > Basidiomycetes > Tremellomycetes)
Derived from the reference map by orthology, which does not show that the pathway is active here.
Class: Metabolism > Amino acid metabolism

[Tyrosine degradation, tyrosine => homogentisate (module M00044, partly present)]
Step 1: L-Tyrosine <=> 3-(4-Hydroxyphenyl)pyruvate. L-Tyrosine + 2-Oxoglutarate <=> 3-(4-Hydroxyphenyl)pyruvate + L-Glutamate (R00734, EC 2.6.1.1, 2.6.1.5, 2.6.1.57, 2.6.1.9). Catalysed by histidinol-phosphate aminotransferase: HIS5 (CcaHIS019_0501610); aromatic amino acid aminotransferase I / 2-aminoadipate transaminase: CcaverHIS019_0701480 (CcaHIS019_0701480), CcaverHIS019_0705380 (CcaHIS019_0705380); aspartate aminotransferase, mitochondrial: AAT1 (CcaHIS019_0202900), AAT1 (CcaHIS019_0209830).
Step 2: 3-(4-Hydroxyphenyl)pyruvate => Homogentisate. Reaction R02521. No gene is listed for this step.
Step 3: Homogentisate => 4-Maleylacetoacetate. Homogentisate + Oxygen <=> 4-Maleylacetoacetate (R02519, EC 1.13.11.5). Catalysed by homogentisate 1,2-dioxygenase: CcaverHIS019_0111860 (CcaHIS019_0111860), CcaverHIS019_0212070 (CcaHIS019_0212070).
Step 4: 4-Maleylacetoacetate <=> 4-Fumarylacetoacetate (R03181, EC 5.2.1.2). Catalysed by maleylacetoacetate isomerase: CcaverHIS019_0108620 (CcaHIS019_0108620), CcaverHIS019_0111850 (CcaHIS019_0111850).
Step 5: 4-Fumarylacetoacetate => Acetoacetate + Fumarate. Acetoacetate + Fumarate <=> 4-Fumarylacetoacetate + H2O (R01364, EC 3.7.1.2). Catalysed by fumarylacetoacetase: CcaverHIS019_0108640 (CcaHIS019_0108640).

[Further reactions]
3,4-Dihydroxy-L-phenylalanine => Dopamine. 3,4-Dihydroxy-L-phenylalanine <=> Dopamine + CO2 (R02080, EC 4.1.1.28). Catalysed by aromatic-L-amino-acid/L-tryptophan decarboxylase: CcaverHIS019_0511140 (CcaHIS019_0511140).
L-Tyrosine => Tyramine. L-Tyrosine <=> Tyramine + CO2 (R00736, EC 4.1.1.28). Catalysed by aromatic-L-amino-acid/L-tryptophan decarboxylase: CcaverHIS019_0511140.
Tyramine => 4-Hydroxyphenylacetaldehyde. Tyramine + H2O + Oxygen <=> 4-Hydroxyphenylacetaldehyde + Ammonia + Hydrogen peroxide (R02382, EC 1.4.3.21). Catalysed by primary-amine oxidase: AMO1 (CcaHIS019_0700570), CcaverHIS019_0300680 (CcaHIS019_0300680), CcaverHIS019_0303460 (CcaHIS019_0303460).
2,5-Dihydroxybenzoate => Maleylpyruvate. 2,5-Dihydroxybenzoate + Oxygen <=> Maleylpyruvate (R02656, EC 1.13.11.4). Catalysed by gentisate 1,2-dioxygenase: CcaverHIS019_0312480 (CcaHIS019_0312480), CcaverHIS019_0400100 (CcaHIS019_0400100).
3-Fumarylpyruvate => Pyruvate + Fumarate. 3-Fumarylpyruvate + H2O <=> Fumarate + Pyruvate (R01085, EC 3.7.1.5). Catalysed by acylpyruvate hydrolase: CcaverHIS019_0204080 (CcaHIS019_0204080).
2,4-Dihydroxyhept-2-enedioate => Succinate semialdehyde. Succinate semialdehyde + Pyruvate <=> 2,4-Dihydroxyhept-2-enedioate (R01647, EC 4.1.2.52). Catalysed by 4-hydroxy-2-oxoheptanedioate aldolase: CcaverHIS019_0108850 (CcaHIS019_0108850), CcaverHIS019_0207320 (CcaHIS019_0207320), CcaverHIS019_0209510 (CcaHIS019_0209510).
Succinate semialdehyde => Succinate. Succinate semialdehyde + NAD+ + H2O <=> Succinate + NADH + H+ (R00713, EC 1.2.1.16). Catalysed by succinate-semialdehyde dehydrogenase / glutarate-semialdehyde dehydrogenase: CcaverHIS019_0106800 (CcaHIS019_0106800), CcaverHIS019_0410210 (CcaHIS019_0410210).
Succinate semialdehyde => Succinate. Succinate semialdehyde + NADP+ + H2O <=> Succinate + NADPH + H+ (R00714, EC 1.2.1.16, 1.2.1.79). Catalysed by succinate-semialdehyde dehydrogenase / glutarate-semialdehyde dehydrogenase: CcaverHIS019_0106800, CcaverHIS019_0410210.
Dopamine => 3,4-Dihydroxyphenylacetaldehyde. Dopamine + H2O + Oxygen <=> 3,4-Dihydroxyphenylacetaldehyde + Ammonia + Hydrogen peroxide (R04300, EC 1.4.3.21). Catalysed by primary-amine oxidase: AMO1, CcaverHIS019_0300680, CcaverHIS019_0303460.
3,4-Dihydroxyphenylethyleneglycol <=> 3,4-Dihydroxymandelaldehyde. 3,4-Dihydroxyphenylethyleneglycol + NAD+ <=> 3,4-Dihydroxymandelaldehyde + NADH + H+ (R04880, EC 1.1.1.1). Catalysed by S-(hydroxymethyl)glutathione dehydrogenase / alcohol dehydrogenase: CcaverHIS019_0207590 (CcaHIS019_0207590); alcohol dehydrogenase, propanol-preferring: CcaverHIS019_0511310 (CcaHIS019_0511310), ADH1 (CcaHIS019_0102350), CcaverHIS019_0603550 (CcaHIS019_0603550), CcaverHIS019_0113560 (CcaHIS019_0113560), ADH1 (CcaHIS019_0500160).
